# Solute transport > carrier-mediated transport > APC superfamily > NCS-2 family

Organism: Physcomitrium patens
Source: MapMan bin assignment (PLAZA 5.0)

Solute transport > carrier-mediated transport > APC superfamily > NCS-2 family > purine transporter (AZG) (1):
- LOC112295759 (adenine/guanine permease AZG1)

Solute transport > carrier-mediated transport > APC superfamily > NCS-2 family > solute transporter (NAT) (10):
- LOC112273981 (nucleobase-ascorbate transporter 2)
- LOC112277396 (nucleobase-ascorbate transporter 2)
- LOC112280475 (nucleobase-ascorbate transporter 12)
- LOC112280600 (nucleobase-ascorbate transporter 12)
- LOC112282063 (nucleobase-ascorbate transporter 2)
- LOC112290725 (nucleobase-ascorbate transporter 12)
- LOC112293570 (nucleobase-ascorbate transporter 2)
- LOC112293675 (nucleobase-ascorbate transporter 2)
- LOC112293953 (nucleobase-ascorbate transporter 2)
- Pp3c6_13450

Identifier: 24.2.3.3
Parent bin: Solute transport > carrier-mediated transport > APC superfamily
Child terms with annotated genes: Solute transport > carrier-mediated transport > APC superfamily > NCS-2 family > purine transporter (AZG) (1); Solute transport > carrier-mediated transport > APC superfamily > NCS-2 family > solute transporter (NAT) (10)
